Organism: Salinibacterium amurskyense. Proteins placed by automatic annotation (unreviewed entries).

Member: glycerol-3-phosphate dehydrogenase [NAD(P)(+)] (EC 1.1.1.94); glycerol-3-phosphate dehydrogenase (NAD(+)) (EC 1.1.1.8). Genes: gpsA (CLV85_1093, A0A2M9D8E5)
  sn-glycerol 3-phosphate + NAD(+) = dihydroxyacetone phosphate + NADH + H(+) [RHEA:11092]
  sn-glycerol 3-phosphate + NADP(+) = dihydroxyacetone phosphate + NADPH + H(+) [RHEA:11096]

Pathway: glycerophospholipid metabolism (membrane lipid metabolism) in Salinibacterium amurskyense.
